ecModel_batch_improved (Yeast-Species-GEMs, ec_Kluyveromyces_lactis_GEM): Arginine and proline metabolism
Organism: Kluyveromyces lactis
41 reactions and 18 genes.

- acetaldehyde + H2O + NAD → acetate + 2 H+ + NADH in the mitochondrion. aldehyde dehydrogenase (acetylaldehyde, NAD) (EC 1.2.1.5), encoded by Q6CU43_KLULA or Q6CM47_KLULA or Q6CLU0_KLULA.
- acetaldehyde + H2O + NADP(+) → acetate + 2 H+ + NADPH in the mitochondrion. aldehyde dehydrogenase (acetylaldehyde, NADP) (EC 1.2.1.5), encoded by Q6CU43_KLULA or Q6CM47_KLULA or Q6CLU0_KLULA.
- H2O + indol-3-ylacetaldehyde + NAD → 2 H+ + indole-3-acetate + NADH in the mitochondrion. aldehyde dehydrogenase (indole-3-acetaldehyde, NAD) (EC 1.2.1.5), encoded by Q6CU43_KLULA or Q6CM47_KLULA or Q6CLU0_KLULA.
- H2O + indol-3-ylacetaldehyde + NADP(+) → 2 H+ + indole-3-acetate + NADPH in the mitochondrion. aldehyde dehydrogenase (indole-3-acetaldehyde, NADP) (EC 1.2.1.5), encoded by Q6CU43_KLULA or Q6CM47_KLULA or Q6CLU0_KLULA.
- 4-aminobutanal + H2O + NAD → gamma-aminobutyrate + 2 H+ + NADH in the mitochondrion. Aminobutyraldehyde dehydrogenase (EC 1.2.1.5), encoded by Q6CU43_KLULA or Q6CM47_KLULA or Q6CLU0_KLULA.
- cytosine + H+ + H2O → ammonium + uracil in the cytoplasm. cytosine deaminase (EC 3.5.4.1), encoded by Q6CVY5_KLULA.
- H2O + N(1)-acetylspermine + oxygen → 3-aminopropanal + hydrogen peroxide + N(1)-acetylspermidine in the cytoplasm. poylamine oxidase (EC 1.5.3.17), encoded by B4UN93_KLULA.
- H2O + N(1)-acetylspermidine + oxygen → 3-aminopropanal + hydrogen peroxide + N-acetylputrescine in the cytoplasm. polyamine oxidase (EC 1.5.3.17), encoded by B4UN93_KLULA.
- H+ + S-adenosyl-L-methionine + 0.0001634 prot_Q6CT94 → CO2 + S-adenosylmethioninamine in the cytoplasm. adenosylmethionine decarboxylase (No1), encoded by Q6CT94_KLULA.
- putrescine + S-adenosylmethioninamine → 5'-S-methyl-5'-thioadenosine + H+ + spermidine in the cytoplasm. spermidine synthase (EC 2.5.1.16), encoded by Q6CVU4_KLULA.
- S-adenosylmethioninamine + spermidine → 5'-S-methyl-5'-thioadenosine + H+ + spermine in the cytoplasm. spermine synthase (EC 2.5.1.22), encoded by Q6CQH3_KLULA.
- H2O + oxygen + spermine → 3-aminopropanal + hydrogen peroxide + spermidine in the cytoplasm. poylamine oxidase (EC 1.5.3.17), encoded by B4UN93_KLULA.
- H2O + L-arginine + 5.1728e-07 prot_Q6CLS8 → ornithine + urea in the cytoplasm. arginase (No1), encoded by ARGI_KLULA.
- H+ + ornithine → CO2 + putrescine in the cytoplasm. ornithine decarboxylase (EC 4.1.1.17), encoded by Q6CWN8_KLULA.
- 2-oxoglutarate + ornithine + 6.4599e-05 prot_Q6CWC1 → L-glutamate + L-glutamic 5-semialdehyde in the cytoplasm. ornithine transaminase (No1), encoded by OAT_KLULA.
- ATP + L-glutamate → ADP + L-gamma-glutamyl phosphate in the cytoplasm. glutamate 5-kinase (EC 2.7.2.11), encoded by Q6CTT1_KLULA.
- H+ + L-gamma-glutamyl phosphate + NADPH → L-glutamic 5-semialdehyde + NADP(+) + phosphate in the cytoplasm. glutamate-5-semialdehyde dehydrogenase (EC 1.2.1.41), encoded by Q6CY14_KLULA.
- acetaldehyde + H2O + NADP(+) → acetate + 2 H+ + NADPH in the cytoplasm. aldehyde dehydrogenase (acetaldehyde, NADP) (EC 1.2.1.4), encoded by Q6CU43_KLULA or Q6CM47_KLULA or Q6CLU0_KLULA.
- H2O + indol-3-ylacetaldehyde + NADP(+) → 2 H+ + indole-3-acetate + NADPH in the cytoplasm. aldehyde dehydrogenase (indole-3-acetaldehyde, NADP) (EC 1.2.1.4), encoded by Q6CU43_KLULA or Q6CM47_KLULA or Q6CLU0_KLULA.
- L-glutamate + oxaloacetate → pmet_r_0216_REV in the cytoplasm. aspartate transaminase (reversible) (arm), encoded by Q6CJL3_KLULA or Q6CK45_KLULA.
- 4.8393e-07 prot_Q6CJL3 + pmet_r_0216_REV → 2-oxoglutarate + L-aspartate in the cytoplasm. aspartate transaminase (reversible) (No1), encoded by Q6CJL3_KLULA.
- 2-oxoglutarate + erythro-4-hydroxy-L-glutamic acid → 4-hydroxy-2-oxoglutarate + L-glutamate in the cytoplasm. L-erythro-4-hydroxyglutamate:2-oxoglutarate aminotransferase (EC 2.6.1.1), encoded by Q6CJL3_KLULA.
- 2-oxoglutarate + L-aspartate → pmet_r_0216 in the cytoplasm. aspartate transaminase (arm), encoded by Q6CJL3_KLULA or Q6CK45_KLULA.
- pmet_r_0216 + 8.6266e-07 prot_Q6CJL3 → L-glutamate + oxaloacetate in the cytoplasm. aspartate transaminase (No1), encoded by Q6CJL3_KLULA.
- pmet_r_0216 + 8.6266e-07 prot_Q6CK45 → L-glutamate + oxaloacetate in the cytoplasm. aspartate transaminase (No2), encoded by Q6CK45_KLULA.
- 4.8393e-07 prot_Q6CK45 + pmet_r_0216_REV → 2-oxoglutarate + L-aspartate in the cytoplasm. aspartate transaminase (reversible) (No2), encoded by Q6CK45_KLULA.
- 1-pyrroline-3-hydroxy-5-carboxylic acid + 2 H+ + NADPH + 4.0026e-07 prot_Q6CR99 → L-proline + NADP(+) in the cytoplasm. L-hydroxyproline reductase (NADP) (No1), encoded by P5CR_KLULA.
- FAD [mitochondrion] + L-proline [mitochondrion] + 0.00015319 prot_Q6CQH9 [cytoplasm] → 1-pyrroline-5-carboxylate [mitochondrion] + FADH2 [mitochondrion]. proline oxidase (NAD) (No1), encoded by Q6CQH9_KLULA.
- 1-pyrroline-5-carboxylate [mitochondrion] + 2 H2O [mitochondrion] + NAD [mitochondrion] + 0.00018519 prot_F2Z666 [cytoplasm] → H+ [mitochondrion] + L-glutamate [mitochondrion] + NADH [mitochondrion]. 1-pyrroline-5-carboxylate dehydrogenase (No1), encoded by F2Z666_KLULA.
- L-glutamate [mitochondrion] + oxaloacetate [mitochondrion] + 4.8393e-07 prot_Q6CK45 [cytoplasm] → 2-oxoglutarate [mitochondrion] + L-aspartate [mitochondrion]. aspartate transaminase (No1), encoded by Q6CK45_KLULA.
- 2-oxoglutarate [mitochondrion] + erythro-4-hydroxy-L-glutamic acid [mitochondrion] + 8.6266e-07 prot_Q6CK45 [cytoplasm] → 4-hydroxy-2-oxoglutarate [mitochondrion] + L-glutamate [mitochondrion]. L-erythro-4-hydroxyglutamate:2-oxoglutarate aminotransferase (No1), encoded by Q6CK45_KLULA.
- H+ [mitochondrion] + L-glutamate [mitochondrion] + NADH [mitochondrion] + 0.00018519 prot_F2Z666 [cytoplasm] → 1-pyrroline-5-carboxylate [mitochondrion] + 2 H2O [mitochondrion] + NAD [mitochondrion]. 1-pyrroline-5-carboxylate dehydrogenase (reversible) (No1), encoded by F2Z666_KLULA.
- 1-pyrroline-5-carboxylate + 2 H+ + NADPH + 4.0026e-07 prot_Q6CR99 → L-proline + NADP(+) in the cytoplasm. pyrroline-5-carboxylate reductase (No1), encoded by P5CR_KLULA.
- 2-oxoglutarate + L-aspartate → L-glutamate + oxaloacetate in the peroxisome. aspartate transaminase (EC 2.6.1.1), encoded by Q6CJL3_KLULA.
- 3-(4-hydroxyphenyl)pyruvate + L-glutamate → 2-oxoglutarate + L-tyrosine in the peroxisome. tyrosine transaminase (EC 2.6.1.1), encoded by Q6CJL3_KLULA.
- 2-oxoglutarate + erythro-4-hydroxy-L-glutamic acid → 4-hydroxy-2-oxoglutarate + L-glutamate in the peroxisome. L-erythro-4-hydroxyglutamate:2-oxoglutarate aminotransferase (EC 2.6.1.1), encoded by Q6CJL3_KLULA.
- L-glutamate + oxaloacetate → 2-oxoglutarate + L-aspartate in the peroxisome. aspartate transaminase (reversible) (EC 2.6.1.1), encoded by Q6CJL3_KLULA.
- 1-pyrroline-3-hydroxy-5-carboxylic acid [mitochondrion] + 2 H2O [mitochondrion] + NAD [mitochondrion] + 0.00018519 prot_F2Z666 [cytoplasm] → erythro-4-hydroxy-L-glutamic acid [mitochondrion] + H+ [mitochondrion] + NADH [mitochondrion]. L-1-pyrroline-3-hydroxy-5-carboxylate dehydrogenase (No1), encoded by F2Z666_KLULA.
- erythro-4-hydroxy-L-glutamic acid [mitochondrion] + H+ [mitochondrion] + NADH [mitochondrion] + 0.00018519 prot_F2Z666 [cytoplasm] → 1-pyrroline-3-hydroxy-5-carboxylic acid [mitochondrion] + 2 H2O [mitochondrion] + NAD [mitochondrion]. L-1-pyrroline-3-hydroxy-5-carboxylate dehydrogenase (reversible) (No1), encoded by F2Z666_KLULA.
- erythro-4-hydroxy-L-glutamic acid [mitochondrion] + 2 H+ [mitochondrion] + NADH [mitochondrion] + 0.00018519 prot_F2Z666 [cytoplasm] → H2O [mitochondrion] + L-4-hydroxyglutamic semialdehyde [mitochondrion] + NAD [mitochondrion]. L-4-hydroxyglutamate semialdehyde dehydrogenase (reversible) (No1), encoded by F2Z666_KLULA.
- H2O [mitochondrion] + L-4-hydroxyglutamic semialdehyde [mitochondrion] + NAD [mitochondrion] + 0.00018519 prot_F2Z666 [cytoplasm] → erythro-4-hydroxy-L-glutamic acid [mitochondrion] + 2 H+ [mitochondrion] + NADH [mitochondrion]. L-4-hydroxyglutamate semialdehyde dehydrogenase (No1), encoded by F2Z666_KLULA.

Genes: Q6CU43_KLULA, Q6CM47_KLULA, Q6CLU0_KLULA, Q6CJL3_KLULA, Q6CVY5_KLULA, Q6CTT1_KLULA, Q6CY14_KLULA, Q6CWN8_KLULA, B4UN93_KLULA, Q6CVU4_KLULA, Q6CQH3_KLULA, F2Z666_KLULA, Q6CT94_KLULA, ARGI_KLULA, Q6CK45_KLULA, P5CR_KLULA, OAT_KLULA, Q6CQH9_KLULA